TCA cycle in Gluconobacter oxydans DSM 3504

Genome GCF_000583855.1 (Alphaproteobacteria); 5 of 16 orthologous groups present.

- GltA, Citrate synthase (COG0372; EC 2.3.3.16): GLS_RS10690 (WP_041112206.1, 431 aa)
  oxaloacetate + acetyl-CoA + H2O = citrate + CoA + H(+)
- AcnA, Aconitase A (COG1048; EC 4.2.1.3): GLS_RS07405 (WP_041111735.1, 897 aa)
  citrate = D-threo-isocitrate
- LeuB, Isocitrate dehydrogenase (COG0473; EC 1.1.1.42): GLS_RS01085 (WP_041110652.1, 369 aa), GLS_RS07410 (WP_041111736.1, 340 aa)
  D-threo-isocitrate + NADP(+) = 2-oxoglutarate + CO2 + NADPH
- SucA, 2-oxoglutarate dehydrogenase complex, dehydrogenase (E1) component (COG0567; EC 1.2.4.2): GLS_RS04860 (WP_041111430.1, 885 aa)
  N(6)-[(R)-lipoyl]-L-lysyl-[protein] + 2-oxoglutarate + H(+) = N(6)-[(R)-S(8)-succinyldihydrolipoyl]-L-lysyl-[protein] + CO2
- FumC, Fumarase hydratase, class II (COG0114; EC 4.2.1.2): GLS_RS08885 (WP_041111953.1, 467 aa)
  (S)-malate = fumarate + H2O
Not found in this genome: AcnB (COG1049), Icd (COG0538), IcdM (COG2838), SucD (COG0074), SucC (COG0045), SdhA (COG1053), SdhB/FrdB (COG0479), TtdA (COG1951), FumA (COG1838), Mdh (COG0039), AllD (COG2055)
